Organism: Elaeis guineensis
Source: MapMan bin assignment (PLAZA 5.0)

Genes assigned to this bin (4):
p5.00_sc00063_p0016, p5.00_sc00156_p0013, p5.00_sc00013_p0039, p5.00_sc00036_p0177

MapMan bin: Redox homeostasis > ascorbate-based redox regulation > monodehydroascorbate reductase (MDAR)
Identifier: 10.5.2
Parent bin: Redox homeostasis > ascorbate-based redox regulation
